# RPS27AB
Organism: Oryza sativa Japonica Group
Protein name: Ubiquitin-ribosomal protein eS31y fusion protein

Receptors in cell-cell communication lists:
C7J409: listed by PlantPhoneDB; from orthologs
Os01g0364100: listed by PlantPhoneDB; from orthologs
Os02g0111600: listed by PlantPhoneDB; from orthologs
Os02g0807800: listed by PlantPhoneDB; from orthologs
Os03g0225700: listed by PlantPhoneDB; from orthologs
Os03g0333200: listed by PlantPhoneDB; from orthologs
Os06g0126250: listed by PlantPhoneDB; from orthologs
Os06g0170100: listed by PlantPhoneDB; from orthologs
Os06g0334300: listed by PlantPhoneDB; from orthologs
Os06g0705200: listed by PlantPhoneDB; from orthologs
Os09g0561600: listed by PlantPhoneDB; from orthologs
Os09g0562600: listed by PlantPhoneDB; from orthologs
Q0DJ78: listed by PlantPhoneDB; from orthologs
Q0J111: listed by PlantPhoneDB; from orthologs
Q0J4N7: listed by PlantPhoneDB; from orthologs
Q0J9H6: listed by PlantPhoneDB; from orthologs
Q5VSC1: listed by PlantPhoneDB; from orthologs
Q5W6V9: listed by PlantPhoneDB; from orthologs
Q5Z8A9: listed by PlantPhoneDB; from orthologs
Q5Z8U0: listed by PlantPhoneDB; from orthologs
Q653C0: listed by PlantPhoneDB; from orthologs
Q653D0: listed by PlantPhoneDB; from orthologs
Q653D1: listed by PlantPhoneDB; from orthologs
Q6K1S9: listed by PlantPhoneDB; from orthologs
Q6K4J3: listed by PlantPhoneDB; from orthologs
Q6Z8Y6: listed by PlantPhoneDB; from orthologs
Q6ZK05: listed by PlantPhoneDB; from orthologs
Q6ZK06: listed by PlantPhoneDB; from orthologs
Q75IR9: listed by PlantPhoneDB; from orthologs
Q7XKV8: listed by PlantPhoneDB; from orthologs
Q7XMP2: listed by PlantPhoneDB; from orthologs
Q7XTT9: listed by PlantPhoneDB; from orthologs
Q84SY9: listed by PlantPhoneDB; from orthologs
Q94EF4: listed by PlantPhoneDB; from orthologs
Q94HA8: listed by PlantPhoneDB; from orthologs